Spiroplasma kunkelii CR2-3x
===========================

Carbohydrate-active enzymes of this genome, by CAZy family (locus or protein name [GenBank protein]).
Taxonomy ID: 273035
Lineage: cellular organisms; Bacteria; Bacillati; Mycoplasmatota; Mollicutes; Entomoplasmatales; Spiroplasmataceae; Spiroplasma; Spiroplasma kunkelii
Glycoside Hydrolases (GH) in 2 proteins; GlycosylTransferases (GT) in 1 proteins

GH1 (1): SKUN_001600 (BgL) (fragment) [ALA98458.1]
GH13 (1): SKUN_001055 [ALA97941.1]
GTnc (1): SKUN_00272 (WcaA) [AAP58920.1]